Organism: Capsicum annuum
Source: MapMan bin assignment (PLAZA 5.0)

Kinase (2):
CAN.G484.91, CAN.G179.19

MapMan bin: Cellular respiration > pyruvate oxidation > mitochondrial pyruvate dehydrogenase complex > regulation
Identifier: 2.2.1.4
Parent bin: Cellular respiration > pyruvate oxidation > mitochondrial pyruvate dehydrogenase complex
Child terms with annotated genes: Cellular respiration > pyruvate oxidation > mitochondrial pyruvate dehydrogenase complex > regulation > pyruvate dehydrogenase kinase (2)
